Pathway: Vancomycin resistance - Pseudarthrobacter sp. NIBRBAC000502771
KEGG pathway psni01502
Organism: Pseudarthrobacter sp. NIBRBAC000502771 (Prokaryotes > Bacteria > Actinomycetota > Pseudarthrobacter)
Projected from a reference pathway through KEGG orthologs, so not all of it need apply to this organism.
Class: Human Diseases > Drug resistance: antimicrobial

[Genes]
NIBR502771_13100: D-alanine--D-alanine ligase [K01921; EC 6.3.2.4]
NIBR502771_11235: alanine racemase [K01775; EC 5.1.1.1]
NIBR502771_17700: UDP-N-acetylmuramoyl-tripeptide--D-alanyl-D-alanine ligase [K01929; EC 6.3.2.10]
NIBR502771_17695: phospho-N-acetylmuramoyl-pentapeptide-transferase [K01000; EC 2.7.8.13]
murG (NIBR502771_17680): undecaprenyldiphospho-muramoylpentapeptide beta-N-acetylglucosaminyltransferase [K02563; EC 2.4.1.227]
NIBR502771_11145: M15 family metallopeptidase [K07260; EC 3.4.17.14]
